Isoleucine, leucine, valine biosynthesis in Alteracholeplasma palmae J233

Genome GCF_000968055.1 (Mycoplasmota); 1 of 11 orthologous groups present.

- TyrB, Aromatic amino acid transferase (COG1448; EC 2.6.1.57): BN854_RS00520 (WP_026654415.1, 392 aa)
  an aromatic L-alpha-amino acid + 2-oxoglutarate = an aromatic oxo-acid + L-glutamate
Not found in this genome: IlvA (COG1171), IlvB (COG0028), IlvH (COG0440), IlvC (COG0059), IlvD (COG0129), LeuA (COG0119), LeuC (COG0065), LeuD (COG0066), IlvE (COG0115), AspB (COG0436)
